A KEGG organism pathway
Organism: Desmodus rotundus (common vampire bat) (Eukaryotes > Animals > Mammals > Chiroptera)
Derived from the reference map by orthology, which does not show that the pathway is active here.

## Interactions and regulation (reference wiring, genes placed by orthology)
Key: -> activation, -| inhibition, => induced expression, =| repressed expression, --- binding, -+- dissociation, ..> indirect effect, -/- lost interaction, ... state change.
TNFSF10 -> 112305008 [TNFRSF10A_B]/112317424 [TNFRSF10A_B]
112305008 [TNFRSF10A_B]/112317424 [TNFRSF10A_B] -> FADD
FADD -> CASP8; CASP10
CASP10 -> BID
CASP8 -> CASP6; CASP3; CASP7; BID
CASP6 -| LMNA/LMNB2/LMNB1; ACTG1/ACTB
CASP7 -| PARP1 group (PARP1, PARP2, PARP4, 112309615 [PARP3_4], 112309686 [PARP3_4]); ACTG1/ACTB
CASP3 -| SPTAN1; PARP1 group; DFFA; ACTG1/ACTB
FASLG -> FAS
FAS -> FADD; DAXX
DAXX -> MAP3K5
MAP3K5 -> MAPK9/MAPK8/MAPK10 (phosphorylation)
MAPK9/MAPK8/MAPK10 -| BCL2L1; BCL2 (phosphorylation)
MAPK9/MAPK8/MAPK10 -> BID
MAPK9/MAPK8/MAPK10 -> BAD; JUN; FOS (phosphorylation)
BAD -| BCL2
BCL2 -| BAX; BAK1
BCL2L1 -| BAX; BAK1
FOS => TP53; FAS; FASLG; BCL2L11
JUN => TP53; FAS; FASLG; BCL2L11
CFLAR -| CASP8; CASP10
the complex of TRAF2 + ERN1 -> MAP3K5
EIF2AK3 phosphorylates EIF2S1
EIF2S1 -> ATF4
ATF4 => DDIT3
DDIT3 -| BCL2L1; BCL2 (indirect effect)
Calcium cation -> CAPN1/CAPN2
CAPN1/CAPN2 -> 112314270 [CASP12]
112314270 [CASP12] -> CASP3; CASP7
NOL3 =| CASP8
112296490 [GZMB]/112296591 [GZMB] -| TUBA4A group (TUBA4A, TUBA8, TUBA1B, TUBAL3, 112301743 [TUBA], 112301806 [TUBA], 112307926 [TUBA], 112318375 [TUBA], 112318638 [TUBA]); MCL1; LMNA/LMNB2/LMNB1; PARP1 group; DFFA
112296490 [GZMB]/112296591 [GZMB] -> CASP3; CASP7; CASP8; BID
TNF -> TNFRSF1A
TNFRSF1A -> the complex of FADD + TRADD; the complex of TRAF2 + RIPK1 + TRADD
the complex of FADD + TRADD -> CASP8; CASP10
TRAF2 -> DAB2IP; MAP3K14
DAB2IP -> MAP3K5
MAP3K14 -> CHUK/IKBKB/IKBKG (phosphorylation)
CHUK/IKBKB/IKBKG phosphorylates NFKBIA
NFKBIA -+- NFKB1/RELA
NFKB1/RELA => PTPN13; CFLAR; BIRC3 group (BIRC3, BIRC2, XIAP, BIRC5, 112302993 [BIRC5]); GADD45G group (GADD45G, GADD45A, GADD45B, 112312272 [GADD45]); TRAF1/TRAF2; BCL2L1; BCL2A1
the complex of CASP2 + PIDD1 -> BID
CTSB group (CTSB, CTSC, CTSD, CTSF, CTSH, CTSK, CTSV, CTSO, CTSS, CTSW, CTSZ, 112302874 [CTSL]) -| BCL2L1; BCL2; BIRC3 group
CTSB group -> BID
BIRC3 group -| CASP9; CASP3; CASP7
CASP9 -| PARP1 group
CASP9 -> CASP6; CASP3; CASP7
MCL1 -| BCL2L11
BCL2L11 -| BCL2L1; BCL2
BCL2L11 -> BAX
DIABLO -| BIRC3 group
SEPTIN4 -| BIRC3 group
HTRA2 -| BIRC3 group
ATM -> TP53 (phosphorylation)
TP53 => BAK1; BAX; PIDD1; BID; APAF1; FAS; 112305008 [TNFRSF10A_B]/112317424 [TNFRSF10A_B]; BBC3
BBC3 -| BCL2; BCL2L1
CYCS/112320658 [CYC]/112322221 [CYC] -> CASP9
CYCS/112320658 [CYC]/112322221 [CYC] --- APAF1
APAF1 -> CASP9
NGF -> NTRK1
NTRK1 -> PIK3CD group (PIK3CD, PIK3CA, PIK3CB, PIK3R2, PIK3R3, PIK3R1); HRAS group (HRAS, KRAS, NRAS, 112304041 [KRAS]) (indirect effect)
HRAS group -> RAF1
RAF1 -> MAP2K1/MAP2K2 (phosphorylation)
MAP2K1/MAP2K2 -> MAPK1/MAPK3 (phosphorylation)
MAPK1/MAPK3 => BCL2 (indirect effect)
PIK3CD group -> Phosphatidylinositol-3,4,5-trisphosphate
Phosphatidylinositol-3,4,5-trisphosphate -> PDPK1
PDPK1 -> AKT1/AKT3/AKT2 (phosphorylation)
AKT1/AKT3/AKT2 -| BAD (phosphorylation)
AKT1/AKT3/AKT2 -> CHUK/IKBKB/IKBKG (phosphorylation)
IL3 -> IL3RA/CSF2RB
IL3RA/CSF2RB -> HRAS group
IL3RA/CSF2RB -> PIK3CD group (indirect effect)

## Genes
PARP4 (112296223): poly [ADP-ribose] polymerase 4 isoform X1 [K10798; EC 2.4.2.-]
IKBKG (112296261): NF-kappa-B essential modulator isoform X1 [K07210]
CASP6 (112296279): caspase-6 [K04396; EC 3.4.22.59]
MAPK9 (112296379): mitogen-activated protein kinase 9 isoform X1 [K04440; EC 2.7.11.24]
112296490: granzyme B-like [K01353; EC 3.4.21.79]
NFKBIA (112296519): NF-kappa-B inhibitor alpha [K04734]
112296591: granzyme H-like [K01353; EC 3.4.21.79]
FASLG (112297049): tumor necrosis factor ligand superfamily member 6 [K04389]
MAP3K5 (112297079): mitogen-activated protein kinase kinase kinase 5 [K04426; EC 2.7.11.25]
RIPK1 (112297551): receptor-interacting serine/threonine-protein kinase 1 isoform X1 [K02861; EC 2.7.11.1]
EIF2AK3 (112297566): eukaryotic translation initiation factor 2-alpha kinase 3 isoform X1 [K08860; EC 2.7.11.1]
PDPK1 (112298319): 3-phosphoinositide-dependent protein kinase 1 [K06276; EC 2.7.11.1]
MAP3K14 (112298609): mitogen-activated protein kinase kinase kinase 14 [K04466; EC 2.7.11.25]
ACTG1 (112298712): actin, cytoplasmic 2 [K05692]
BIRC5 (112298801): baculoviral IAP repeat-containing protein 5 isoform X1 [K08731]
DFFB (112299050): DNA fragmentation factor subunit beta isoform X1 [K02311; EC 3.-.-.-]
DFFA (112299099): DNA fragmentation factor subunit alpha [K02310]
PIK3CD (112299448): phosphatidylinositol 4,5-bisphosphate 3-kinase catalytic subunit delta isoform [K00922; EC 2.7.1.153]
CASP9 (112299456): caspase-9 [K04399; EC 3.4.22.62]
CASP7 (112300184): caspase-7 [K04397; EC 3.4.22.60]
CHUK (112300474): LOW QUALITY PROTEIN: inhibitor of nuclear factor kappa-B kinase subunit alpha [K04467; EC 2.7.11.10]
NOL3 (112300656): nucleolar protein 3 [K28177]
TRADD (112300831): tumor necrosis factor receptor type 1-associated DEATH domain protein isoform X1 [K03171]
RAF1 (112301126): RAF proto-oncogene serine/threonine-protein kinase isoform X1 [K04366; EC 2.7.11.1]
IL3 (112301616): interleukin-3 [K04736]
112301743: tubulin alpha-3 chain-like [K07374]
MAPK1 (112301746): mitogen-activated protein kinase 1 [K04371; EC 2.7.11.24]
112301806: tubulin alpha-3 chain [K07374]
TNF (112302067): tumor necrosis factor isoform X1 [K03156]
DAXX (112302087): death domain-associated protein 6 isoform X1 [K02308]
ITPR3 (112302101): inositol 1,4,5-trisphosphate receptor type 3 [K04960]
BAK1 (112302219): bcl-2 homologous antagonist/killer isoform X1 [K14021]
CTSV (112302733): LOW QUALITY PROTEIN: cathepsin L2 [K01365; EC 3.4.22.15]
112302874: cathepsin L1-like [K01365; EC 3.4.22.15]
112302993: LOW QUALITY PROTEIN: baculoviral IAP repeat-containing protein 5-like [K08731]
HTRA2 (112303094): serine protease HTRA2, mitochondrial [K08669; EC 3.4.21.108]
CTSZ (112304016): cathepsin Z [K08568; EC 3.4.18.1]
112304041: GTPase KRas [K07827]
BCL2L1 (112304196): bcl-2-like protein 1 [K04570]
MAPK3 (112304801): mitogen-activated protein kinase 3 [K04371; EC 2.7.11.24]
112305008: tumor necrosis factor receptor superfamily member 10A-like [K04722]
PIK3R2 (112305224): phosphatidylinositol 3-kinase regulatory subunit beta [K02649]
PRF1 (112305296): perforin-1 [K07818]
MAPK8 (112305558): mitogen-activated protein kinase 8 isoform X1 [K04440; EC 2.7.11.24]
CTSH (112305948): pro-cathepsin H [K01366; EC 3.4.22.16]
BCL2A1 (112306083): hematopoietic Bcl-2-related protein A1 [K02162]
SPTAN1 (112306217): spectrin alpha chain, non-erythrocytic 1 [K06114]
DAB2IP (112306355): disabled homolog 2-interacting protein [K19901]
ENDOG (112306414): endonuclease G, mitochondrial [K01173]
TRAF2 (112306448): TNF receptor-associated factor 2 [K03173; EC 2.3.2.27]
TRAF1 (112306476): TNF receptor-associated factor 1 [K03172]
CASP3 (112306749): caspase-3 isoform X1 [K02187; EC 3.4.22.56]
CYCS (112306993): cytochrome c [K08738]
GADD45G (112307265): growth arrest and DNA damage-inducible protein GADD45 gamma [K04402]
FAS (112307358): tumor necrosis factor receptor superfamily member 6 [K04390]
TNFSF10 (112307528): tumor necrosis factor ligand superfamily member 10 [K04721]
CFLAR (112307654): CASP8 and FADD-like apoptosis regulator isoform X1 [K04724]
PIK3CA (112307667): phosphatidylinositol 4,5-bisphosphate 3-kinase catalytic subunit alpha isoform [K00922; EC 2.7.1.153]
TUBA4A (112307747): tubulin alpha-4A chain [K07374]
CASP8 (112307787): caspase-8 [K04398; EC 3.4.22.61]
112307926: tubulin alpha-1D chain-like [K07374]
CASP10 (112308028): caspase-10 [K04400; EC 3.4.22.63]
TP53 (112308825): cellular tumor antigen p53 [K04451]
GADD45A (112309280): growth arrest and DNA damage-inducible protein GADD45 alpha [K04402]
112309615: poly [ADP-ribose] polymerase 3-like [K10798; EC 2.4.2.-]
ITPR1 (112309625): inositol 1,4,5-trisphosphate receptor type 1 [K04958]
112309686: poly [ADP-ribose] polymerase 3-like [K10798; EC 2.4.2.-]
PIK3CB (112310002): phosphatidylinositol 4,5-bisphosphate 3-kinase catalytic subunit beta isoform isoform X1 [K00922; EC 2.7.1.153]
BAX (112310132): apoptosis regulator BAX [K02159]
BID (112310499): BH3-interacting domain death agonist [K04726]
XIAP (112310530): E3 ubiquitin-protein ligase XIAP [K04725; EC 2.3.2.27]
AIFM1 (112310632): apoptosis-inducing factor 1, mitochondrial isoform X1 [K04727; EC 1.-.-.-]
DIABLO (112310731): diablo homolog, mitochondrial isoform X1 [K10522]
EIF2S1 (112311304): eukaryotic translation initiation factor 2 subunit 1 [K03237]
MAP2K1 (112311345): dual specificity mitogen-activated protein kinase kinase 1 [K04368; EC 2.7.12.2]
FOS (112311412): proto-oncogene c-Fos [K04379]
AKT1 (112311458): RAC-alpha serine/threonine-protein kinase isoform X1 [K04456; EC 2.7.11.1]
TUBA8 (112311601): tubulin alpha-8 chain [K07374]
PARP2 (112311715): poly [ADP-ribose] polymerase 2 isoform X1 [K10798, K28005; EC 2.4.2.-, 2.4.2.30]
CTSB (112312250): cathepsin B isoform X1 [K01363; EC 3.4.22.1]
112312272: growth arrest and DNA-damage-inducible protein [K04402]
CTSO (112312320): cathepsin O [K01374; EC 3.4.22.42]
LMNB2 (112312400): lamin-B2 [K07611]
GADD45B (112312410): growth arrest and DNA-damage-inducible protein [K04402]
MAP2K2 (112312483): dual specificity mitogen-activated protein kinase kinase 2 [K04369; EC 2.7.12.2]
BBC3 (112312833): bcl-2-binding component 3 [K10132]
IL3RA (112313317): interleukin-3 receptor subunit alpha [K04737]
MCL1 (112313500): induced myeloid leukemia cell differentiation protein Mcl-1 [K02539]
CTSS (112313687): cathepsin S [K01368; EC 3.4.22.27]
NRAS (112313707): GTPase NRas [K07828]
NGF (112313781): beta-nerve growth factor [K02582]
CTSK (112313792): cathepsin K [K01371; EC 3.4.22.38]
112314270: caspase-12-like [K04741; EC 3.4.22.-]
ATM (112314280): serine-protein kinase ATM [K04728; EC 2.7.11.1]
PIK3R3 (112314466): phosphoinositide-3-kinase regulatory subunit alpha/beta/delta [K02649]
JUN (112314642): LOW QUALITY PROTEIN: transcription factor AP-1 [K04448]
LMNB1 (112314999): lamin-B1 isoform X1 [K07611]
NTRK1 (112315668): high affinity nerve growth factor receptor [K03176; EC 2.7.10.1]
CTSC (112316040): dipeptidyl peptidase 1 isoform X1 [K01275; EC 3.4.14.1]
CASP2 (112316166): caspase-2 [K02186; EC 3.4.22.55]
ERN1 (112316288): serine/threonine-protein kinase/endoribonuclease IRE1 isoform X1 [K08852; EC 2.7.11.1, 3.1.26.-]
SEPTIN4 (112316363): septin-4 isoform X1 [K16943]
HRAS (112317099): GTPase HRas isoform X1 [K02833]
CTSF (112317103): cathepsin F isoform X1 [K01373; EC 3.4.22.41]
LMNA (112317116): lamin [K12641]
CAPN1 (112317121): calpain-1 catalytic subunit [K01367; EC 3.4.22.52]
PIDD1 (112317131): p53-induced death domain-containing protein 1 [K10130]
RELA (112317202): transcription factor p65 [K04735]
CTSW (112317264): cathepsin W [K08569; EC 3.4.22.-]
CTSD (112317266): cathepsin D [K01379; EC 3.4.23.5]
BAD (112317275): bcl2-associated agonist of cell death [K02158]
FADD (112317320): FAS-associated death domain protein [K02373]
112317424: tumor necrosis factor receptor superfamily member 10B-like [K04722]
BIRC3 (112317519): baculoviral IAP repeat-containing protein 3-like [K16060]
BIRC2 (112317544): baculoviral IAP repeat-containing protein 2 isoform X1 [K16060]
PTPN13 (112317765): tyrosine-protein phosphatase non-receptor type 13 isoform X1 [K02374]
MAPK10 (112317841): mitogen-activated protein kinase 10 isoform X1 [K04440; EC 2.7.11.24]
NFKB1 (112317867): nuclear factor NF-kappa-B p105 subunit isoform X1 [K02580]
KRAS (112318275): LOW QUALITY PROTEIN: GTPase KRas [K07827]
112318375: tubulin alpha-1C chain [K07374]
ITPR2 (112318382): LOW QUALITY PROTEIN: inositol 1,4,5-trisphosphate receptor type 2 [K04959]
112318638: tubulin alpha-1A chain [K07374]
TUBA1B (112318639): tubulin alpha-1B chain [K07374]
CAPN2 (112318759): calpain-2 catalytic subunit [K03853; EC 3.4.22.53]
PARP1 (112318849): poly [ADP-ribose] polymerase 1 [K24070; EC 2.4.2.30]
AKT3 (112318919): RAC-gamma serine/threonine-protein kinase [K04456; EC 2.7.11.1]
DDIT3 (112319047): DNA damage-inducible transcript 3 protein [K04452]
BCL2L11 (112319403): bcl-2-like protein 11 isoform X1 [K16341]
ACTB (112319437): actin, cytoplasmic 1 [K05692]
AKT2 (112320130): RAC-beta serine/threonine-protein kinase [K04456; EC 2.7.11.1]
112320658: cytochrome c [K08738]
PIK3R1 (112321016): phosphatidylinositol 3-kinase regulatory subunit alpha isoform X1 [K02649]
TUBAL3 (112321272): tubulin alpha chain-like 3 [K07374]
IKBKB (112321547): inhibitor of nuclear factor kappa-B kinase subunit beta isoform X1 [K07209; EC 2.7.11.10]
ATF4 (112321682): cyclic AMP-dependent transcription factor ATF-4 [K04374]
APAF1 (112321814): apoptotic protease-activating factor 1 [K02084]
TNFRSF1A (112321955): tumor necrosis factor receptor superfamily member 1A [K03158]
CSF2RB (112322009): cytokine receptor common subunit beta [K04738]
112322221: cytochrome c [K08738]
BCL2 (112322759): LOW QUALITY PROTEIN: apoptosis regulator Bcl-2 [K02161]

## Compounds on the reference map, across all species
Hydrogen peroxide; Calcium cation; Sphingosine; Phosphatidylinositol-3,4,5-trisphosphate

The pathway described above: Apoptosis - Desmodus rotundus (common vampire bat)
KEGG pathway dro04210
Class: Cellular Processes > Cell growth and death

Apoptosis is a genetically programmed process for the elimination of damaged or redundant cells by activation of caspases (aspartate-specific cysteine proteases). The onset of apoptosis is controlled by numerous interrelating processes. The 'extrinsic' pathway involves stimulation of members of the tumor necrosis factor (TNF) receptor subfamily, such as TNFRI, CD95/Fas or TRAILR (death receptors), located at the cell surface, by their specific ligands, such as TNF-alpha, FasL or TRAIL, respectively. The 'intrinsic' pathway is activated mainly by non-receptor stimuli, such as DNA damage, ER stress, metabolic stress, UV radiation or growth-factor deprivation. The central event in the 'intrinsic' pathway is the mitochondrial outer membrane permeabilization (MOMP), which leads to the release of cytochrome c. These two pathways converge at the level of effector caspases, such as caspase-3 and caspase-7. The third major pathway is initiated by the constituents of cytotoxic granules (e.g. Perforin and Granzyme B) that are released by CTLs (cytotoxic T-cells) and NK (natural killer) cells. Granzyme B, similarly to the caspases, cleaves its substrates after aspartic acid residues, suggesting that this protease has the ability to activate members of the caspase family directly. It is the balance between the pro-apoptotic and anti-apoptotic signals that eventually determines whether cells will undergo apoptosis, survive or proliferate. TNF family of ligands activates anti-apoptotic or cell-survival signals as well as apoptotic signals. NGF and Interleukin-3 promotes the survival, proliferation and differentiation of neurons or hematopoietic cells, respectively. Withdrawal of these growth factors leads to cell death, as described above.

## Related pathways
MAPK signaling pathway; Calcium signaling pathway; NF-kappa B signaling pathway; p53 signaling pathway; Protein processing in endoplasmic reticulum; PI3K-Akt signaling pathway; Natural killer cell mediated cytotoxicity; TNF signaling pathway
